ZEB2: predicted functional interactions
Reactome functional interaction network. Organism: Homo sapiens.

- ZEB2 has a predicted functional interaction (classifier score) with CBX4 (0.91), CTBP2 (0.91), EGR2 (0.89), EHMT2 (0.91), EZH2 (0.88), FLI1 (0.90), KDM1A (0.91), KLF12 (0.93), KLF3 (0.92), PAX6 (0.90), SMAD2 (0.91).